A KEGG organism pathway
Organism: Cronobacter condimenti (Prokaryotes > Bacteria > Enterobacteria > Cronobacter)
Derived from the reference map by orthology, which does not show that the pathway is active here.

Reactions
- trans-3-Chloro-2-propene-1-ol => trans-3-Chloroallyl aldehyde. trans-3-Chloro-2-propene-1-ol + NAD+ <=> trans-3-Chloroallyl aldehyde + NADH + H+ (R05233, EC 1.1.1.1). Catalysed by S-(hydroxymethyl)glutathione dehydrogenase / alcohol dehydrogenase: AFK62_10125; acetaldehyde dehydrogenase / alcohol dehydrogenase: AFK62_10755; alcohol dehydrogenase, propanol-preferring: AFK62_10260; alcohol dehydrogenase: AFK62_00820, AFK62_00900.
- cis-3-Chloro-2-propene-1-ol => cis-3-Chloroallyl aldehyde. cis-3-Chloro-2-propene-1-ol + NAD+ <=> cis-3-Chloroallyl aldehyde + NADH + H+ (R05234, EC 1.1.1.1). Catalysed by S-(hydroxymethyl)glutathione dehydrogenase / alcohol dehydrogenase: AFK62_10125; acetaldehyde dehydrogenase / alcohol dehydrogenase: AFK62_10755; alcohol dehydrogenase, propanol-preferring: AFK62_10260; alcohol dehydrogenase: AFK62_00820, AFK62_00900.

The pathway described above: Chloroalkane and chloroalkene degradation - Cronobacter condimenti
KEGG pathway ccon00625
Class: Metabolism > Xenobiotics biodegradation and metabolism
